tRNA modification in Candidatus Xiphinematobacter

Genome GCA_016766615.1 (Verrucomicrobiota); 14 of 67 orthologous groups present.

- MiaB, tRNA A37 methylthiotransferase MiaB (COG0621; EC 2.8.4.3): JMM75_02245 (QQY08004.1, 457 aa)
- TsaB, tRNA A37 threonylcarbamoyladenosine modification protein TsaB (COG1214): JMM75_02010 (QQY07439.1, 193 aa)
- TsaC, tRNA A37 threonylcarbamoyladenosine synthetase subunit TsaC/SUA5/YrdC (COG0009; EC 2.7.7.87): JMM75_03060 (QQY07607.1, 326 aa)
- TsaD, tRNA A37 threonylcarbamoyltransferase TsaD (COG0533; EC 2.3.1.234): JMM75_01960 (QQY07432.1, 245 aa)
- TsaE, tRNA A37 threonylcarbamoyladenosine biosynthesis protein TsaE (COG0802): JMM75_02005 (QQY07438.1, 141 aa)
- TrmD, tRNA G37 N-methylase TrmD (COG0336; EC 2.1.1.228): JMM75_00965 (QQY07836.1, 239 aa)
- MnmA, tRNA U34 2-thiouridine synthase MnmA/TrmU, contains the PP-loop ATPase domain (COG0482; EC 2.8.1.13): JMM75_00430 (QQY07749.1, 379 aa)
- MnmE, tRNA U34 5-carboxymethylaminomethyl modifying GTPase MnmE/TrmE (COG0486): JMM75_01095 (QQY07856.1, 101 aa), JMM75_01100 (QQY07857.1, 279 aa)
- MnmG, tRNA U34 5-carboxymethylaminomethyl modifying enzyme MnmG/GidA (COG0445): JMM75_00460 (QQY07755.1, 631 aa)
- PcnB, tRNA nucleotidyltransferase/poly(A) polymerase (COG0617; EC 2.7.7.72): JMM75_01340 (QQY07896.1, 446 aa)
- TadA, tRNA(Arg) A34 adenosine deaminase TadA (COG0590; EC 3.5.4.33): JMM75_02290 (QQY07486.1, 182 aa)
- TilS, tRNA(Ile)-lysidine synthase TilS/MesJ or tRNA-C32 2-thiocytidine synthase TtcA (COG0037; EC 6.3.4.19;EC 2.8.1.-): JMM75_02675 (QQY07547.1, 367 aa)
- TruA, tRNA-U38,U39,U40 pseudouridine synthase TruA (COG0101; EC 5.4.99.12): JMM75_01805 (QQY07406.1, 125 aa), JMM75_01810 (QQY07407.1, 123 aa)
- TruB, tRNA-U55 pseudouridine synthase TruB (COG0130; EC 5.4.99.25): JMM75_00565 (QQY07773.1, 240 aa)
Not found in this genome: DusA (COG0042), MiaA (COG0324), MiaE (COG4445), TcdA (COG1179), Bud32 (COG3642), Pcc1 (COG2892), Trm11 (COG1041), TrmB (COG0220), MnmC (COG4121), QueA (COG0809), QueC (COG0603), QueD (COG0720), QueE (COG0602), QueFC (COG0780), QueG (COG1600), CCA1 (COG1746), Cgi121 (COG1617), Gcd14 (COG2519), Pus10 (COG1258), SEN2 (COG1676), SelU (COG2603), SpoU (COG0566), Tan1 (COG1818), RluF (COG1187), Tgt (COG0343), Thg1 (COG4021), TiaS (COG1571), TmcA (COG1444), TmcAL (COG1323), Trl1 (COG5324), Trm4 (COG0144), Trm5 (COG2520), Trm7 (COG0293), TrmA (COG2265), TrmFO (COG1206), TrmJ (COG0565), Dcm (COG0270), CmoB (COG0500), CmoM (COG2227), TapT (COG1187), TrmK (COG2384), TrmL (COG0219), TrmN6 (COG4123), TrmO (COG1720), TrmR (COG4122), TrmY (COG1901), Trm1 (COG1867), Trm10 (COG2419), Trm14 (COG0116), TruD (COG0585), Tyw1 (COG0731), Tyw3 (COG1590),  (COG2117)
